# Oropetium_20150105_22595 targets

Organism: Oropetium thomaeum
Source: PlantRegMap
Method: promoter scan with the factor's binding motif, no further support

Genes with the motif in their promoter (177):
Oropetium_20150105_00064, Oropetium_20150105_00085, Oropetium_20150105_00136, Oropetium_20150105_00160, Oropetium_20150105_00283, Oropetium_20150105_00360, Oropetium_20150105_01119, Oropetium_20150105_01407, Oropetium_20150105_01481, Oropetium_20150105_01536, Oropetium_20150105_01557, Oropetium_20150105_01714, Oropetium_20150105_01795, Oropetium_20150105_01907, Oropetium_20150105_02088, Oropetium_20150105_02166, Oropetium_20150105_02436, Oropetium_20150105_02511, Oropetium_20150105_02581, Oropetium_20150105_02721, Oropetium_20150105_03073, Oropetium_20150105_03125, Oropetium_20150105_03143, Oropetium_20150105_03159, Oropetium_20150105_03300,
Oropetium_20150105_03324, Oropetium_20150105_03704, Oropetium_20150105_03804, Oropetium_20150105_03893, Oropetium_20150105_04034, Oropetium_20150105_04052, Oropetium_20150105_04472, Oropetium_20150105_04664, Oropetium_20150105_04853, Oropetium_20150105_05034, Oropetium_20150105_05274, Oropetium_20150105_05375, Oropetium_20150105_05403, Oropetium_20150105_05503, Oropetium_20150105_05751, Oropetium_20150105_05924, Oropetium_20150105_05956, Oropetium_20150105_05969, Oropetium_20150105_06360, Oropetium_20150105_06529, Oropetium_20150105_06743, Oropetium_20150105_06748, Oropetium_20150105_06804, Oropetium_20150105_07090, Oropetium_20150105_07798,
Oropetium_20150105_07842, Oropetium_20150105_08041, Oropetium_20150105_08108, Oropetium_20150105_08247, Oropetium_20150105_08300, Oropetium_20150105_08400, Oropetium_20150105_08524, Oropetium_20150105_08627, Oropetium_20150105_09141, Oropetium_20150105_09200, Oropetium_20150105_09210, Oropetium_20150105_09311, Oropetium_20150105_09325, Oropetium_20150105_09412, Oropetium_20150105_09612, Oropetium_20150105_09662, Oropetium_20150105_09720, Oropetium_20150105_09737, Oropetium_20150105_10282, Oropetium_20150105_10411, Oropetium_20150105_10491, Oropetium_20150105_10877, Oropetium_20150105_11050, Oropetium_20150105_11166, Oropetium_20150105_11187,
Oropetium_20150105_11384, Oropetium_20150105_11526, Oropetium_20150105_11784, Oropetium_20150105_11878, Oropetium_20150105_12048, Oropetium_20150105_12312, Oropetium_20150105_12466, Oropetium_20150105_12485, Oropetium_20150105_12496, Oropetium_20150105_12531, Oropetium_20150105_12639, Oropetium_20150105_12687, Oropetium_20150105_12736, Oropetium_20150105_12876, Oropetium_20150105_12934, Oropetium_20150105_13222, Oropetium_20150105_13398, Oropetium_20150105_14403, Oropetium_20150105_14596, Oropetium_20150105_14740, Oropetium_20150105_14796, Oropetium_20150105_15175, Oropetium_20150105_15220, Oropetium_20150105_15263, Oropetium_20150105_15455,
Oropetium_20150105_15560, Oropetium_20150105_15950, Oropetium_20150105_16438, Oropetium_20150105_16567, Oropetium_20150105_16747, Oropetium_20150105_17002, Oropetium_20150105_17212, Oropetium_20150105_17609, Oropetium_20150105_17660, Oropetium_20150105_17755, Oropetium_20150105_17793, Oropetium_20150105_18277, Oropetium_20150105_18386, Oropetium_20150105_18478, Oropetium_20150105_18726, Oropetium_20150105_18903, Oropetium_20150105_19369, Oropetium_20150105_19731, Oropetium_20150105_19841, Oropetium_20150105_20324, Oropetium_20150105_20342, Oropetium_20150105_20421, Oropetium_20150105_20544, Oropetium_20150105_20824, Oropetium_20150105_20948,
Oropetium_20150105_21529, Oropetium_20150105_21576, Oropetium_20150105_21584, Oropetium_20150105_21601, Oropetium_20150105_21682, Oropetium_20150105_21686, Oropetium_20150105_21949, Oropetium_20150105_22239, Oropetium_20150105_22521, Oropetium_20150105_22806, Oropetium_20150105_22830, Oropetium_20150105_22847, Oropetium_20150105_23036, Oropetium_20150105_23139, Oropetium_20150105_23182, Oropetium_20150105_23411, Oropetium_20150105_23542, Oropetium_20150105_23650, Oropetium_20150105_23939, Oropetium_20150105_23977, Oropetium_20150105_24113, Oropetium_20150105_24185, Oropetium_20150105_24279, Oropetium_20150105_24340, Oropetium_20150105_24882,
Oropetium_20150105_25163, Oropetium_20150105_25170, Oropetium_20150105_25217, Oropetium_20150105_25411, Oropetium_20150105_25806, Oropetium_20150105_25855, Oropetium_20150105_25974, Oropetium_20150105_26058, Oropetium_20150105_26165, Oropetium_20150105_26197, Oropetium_20150105_26255, Oropetium_20150105_26439, Oropetium_20150105_26555, Oropetium_20150105_26556, Oropetium_20150105_26632, Oropetium_20150105_26695, Oropetium_20150105_26929, Oropetium_20150105_27151, Oropetium_20150105_27407, Oropetium_20150105_27619, Oropetium_20150105_27803, Oropetium_20150105_27906, Oropetium_20150105_28167, Oropetium_20150105_28176, Oropetium_20150105_28209,
Oropetium_20150105_28214, Oropetium_20150105_28229
